One subsystem of AGORA2 Nevskia ramosa DSM 11499, a genome-scale metabolic model of Nevskia ramosa DSM 11499, version 2.01: 17 reactions and 22 genes.
Reactions are grouped by the subsystem they have in other AGORA2 strains.

1. ATP phosphoribosyltransferase, EC 2.4.2.17
   ATP + 5-Phospho-alpha-D-ribose 1-diphosphate => Diphosphate + 1-(5-Phosphoribosyl)-ATP  (cytoplasm)
   Genes: g.207204.CDS.1783 or (unknown gene and g.207204.CDS.739)

2. phosphoribosyl-ATP pyrophosphatase, EC 3.6.1.31
   H2O + 1-(5-Phosphoribosyl)-ATP => H+ + Diphosphate + 1-(5-Phosphoribosyl)-AMP  (cytoplasm)
   Genes: g.207204.CDS.26 and g.207204.CDS.1733

3. phosphoribosyl-AMP cyclohydrolase, EC 3.5.4.19
   H2O + 1-(5-Phosphoribosyl)-AMP => 1-(5-Phosphoribosyl)-5-[(5-phosphoribosylamino)methylideneamino]imidazole-4-carboxamide  (cytoplasm)
   Genes: g.207204.CDS.1733 and g.207204.CDS.26

4. 1-(5-phosphoribosyl)-5-[(5-phosphoribosylamino)methylideneamino)imidazole-4-carboxamide isomerase, EC 5.3.1.16
   1-(5-Phosphoribosyl)-5-[(5-phosphoribosylamino)methylideneamino]imidazole-4-carboxamide <=> 5-[(5-phospho-1-deoxyribulos-1-ylamino)methylideneamino]-1-(5-phosphoribosyl)imidazole-4-carboxamide  (cytoplasm)
   Genes: g.207204.CDS.1311

5. Imidazole-glycerol-3-phosphate synthase, EC 2.4.2.-
   L-glutamine + 5-[(5-phospho-1-deoxyribulos-1-ylamino)methylideneamino]-1-(5-phosphoribosyl)imidazole-4-carboxamide => 5-Amino-1-(5-Phospho-D-ribosyl)imidazole-4-carboxamide + D-erythro-1-(Imidazol-4-yl)glycerol 3-phosphate + L-glutamate + H+  (cytoplasm)
   Genes: g.207204.CDS.1485 and g.207204.CDS.1194

6. imidazoleglycerol-phosphate dehydratase, EC 4.2.1.19
   D-erythro-1-(Imidazol-4-yl)glycerol 3-phosphate => H2O + 3-(Imidazol-4-yl)-2-oxopropyl phosphate  (cytoplasm)
   Genes: g.207204.CDS.1566 or g.207204.CDS.669

7. Histidinol-phosphate aminotransferase (EC 2.6.1.9)
   2-Oxoglutarate + L-Histidinol phosphate <=> L-glutamate + 3-(Imidazol-4-yl)-2-oxopropyl phosphate  (cytoplasm)
   Genes: g.207204.CDS.2079 and unknown gene

8. Nforglu[c] amidohydrolase, EC 3.5.1.68
   H2O + N-Formyl-L-glutamate <=> Formate + L-glutamate  (cytoplasm)
   Genes: g.207204.CDS.3556

9. formimidoylglutamase, EC 3.5.3.8
   N-Formimidoyl-L-glutamate + H2O + H+ => Formamide + L-glutamate  (cytoplasm)
   Genes: g.207204.CDS.2983

10. histidinol-phosphatase, EC 3.1.3.15
   H2O + L-Histidinol phosphate => L-Histidinol + phosphate  (cytoplasm)
   Genes: g.207204.CDS.2418 or g.207204.CDS.1163

11. histidinol dehydrogenase, EC 1.1.1.23
   H2O + L-Histidinol + 2 NAD+ => 3 H+ + L-histidine + 2 NADH  (cytoplasm)
   Genes: g.207204.CDS.1653

12. Histidine Decarboxylase, EC 4.1.1.22, 4.1.1.28
   H+ + L-histidine => CO2 + Histamine  (cytoplasm)
   Genes: g.207204.CDS.552

13. L-histidinol:NAD+ oxidoreductase
   L-Histidinol + NAD+ <=> H+ + L-Histidinal + NADH  (cytoplasm)
   Genes: g.207204.CDS.1653 or g.207204.CDS.1653

14. L-histidinal:NAD+ oxidoreductase
   H2O + L-Histidinal + NAD+ => 2 H+ + L-histidine + NADH  (cytoplasm)
   Genes: g.207204.CDS.1653 or g.207204.CDS.1653

15. Imidazole Acetaldeyde Dehydrogenase, EC 1.2.1.3
   H2O + imidazole-4-acetaldehyde + NAD+ => 2 H+ + imidazol-4-ylacetate + NADH  (cytoplasm)
   Genes: g.207204.CDS.2827 or g.207204.CDS.3322 or g.207204.CDS.331 or g.207204.CDS.3430

16. N-Formimino-L-glutamate iminohydrolase, EC 3.5.3.8
   N-Formimidoyl-L-glutamate + H2O + H+ <=> N-Formyl-L-glutamate + Ammonium  (cytoplasm)
   Genes: g.207204.CDS.3351

17. Urocanase, EC 4.2.1.49
   H2O + Urocanate => 4-Imidazolone-5-propanoate  (cytoplasm)
   Genes: g.207204.CDS.626

Genes: g.207204.CDS.1783, g.207204.CDS.739, g.207204.CDS.2983, g.207204.CDS.552, g.207204.CDS.1653, g.207204.CDS.2418, g.207204.CDS.1163, g.207204.CDS.2079, g.207204.CDS.1485, g.207204.CDS.1194, g.207204.CDS.1566, g.207204.CDS.669, g.207204.CDS.2827, g.207204.CDS.3322, g.207204.CDS.331, g.207204.CDS.3430, g.207204.CDS.3351, g.207204.CDS.3556, g.207204.CDS.1733, g.207204.CDS.26, g.207204.CDS.1311, g.207204.CDS.626

Subsystem: Histidine metabolism